A KEGG organism pathway
Organism: Sporomusa sphaeroides (Prokaryotes > Bacteria > other Bacillota > Sporomusa)
Derived from the reference map by orthology, which does not show that the pathway is active here.

## Reaction sequence 1 (genes listed for only part of it)
1. D-Glucose 1-phosphate => UDP-glucose. UTP + D-Glucose 1-phosphate <=> Diphosphate + UDP-glucose (R00289, EC 2.7.7.9). Catalysed by UTP--glucose-1-phosphate uridylyltransferase: gtaB (SPSPH_032790).
2. UDP-glucose => Amylose. Reaction R00292. No gene is listed for this step.
3. From the substrate of step 1: D-Glucose 1-phosphate => ADP-glucose. ATP + D-Glucose 1-phosphate <=> Diphosphate + ADP-glucose (R00948, EC 2.7.7.27). Catalysed by glucose-1-phosphate adenylyltransferase: glgC_1 (SPSPH_000940), glgC_2 (SPSPH_001090), glgC_3 (SPSPH_001110), glgD (SPSPH_001120), glgC_4 (SPSPH_026370).
4. ADP-glucose => Amylose. ADP-glucose + Amylose <=> ADP + Amylose (R02421, EC 2.4.1.21). Catalysed by starch synthase: glgA (SPSPH_001130).
5. Amylose <=> Starch (R02110, EC 2.4.1.18). Catalysed by 1,4-alpha-glucan branching enzyme: glgB (SPSPH_001100).

## Reaction sequence 2
1. Starch => D-Glucose 1-phosphate. Starch + Orthophosphate <=> Amylose + D-Glucose 1-phosphate (R02111, EC 2.4.1.1). Catalysed by glycogen phosphorylase: glgP_1 (SPSPH_001140), glgP_2 (SPSPH_026240), glgP_3 (SPSPH_026360).
2. D-Glucose 1-phosphate <=> D-Glucose 6-phosphate (R08639, EC 5.4.2.2). Catalysed by phosphomannomutase / phosphoglucomutase: algC_2 (SPSPH_040790).

## Further reactions
D-Glucose => D-Glucose 6-phosphate. ATP + D-Glucose <=> ADP + D-Glucose 6-phosphate (R00299, EC 2.7.1.1). Catalysed by hexokinase: SPSPH_028280.
D-Glucose 6-phosphate <=> D-Fructose 6-phosphate (R00771, EC 5.3.1.9). Catalysed by glucose-6-phosphate isomerase: pgi (SPSPH_032780).
D-Fructose => D-Fructose 6-phosphate. ATP + D-Fructose <=> ADP + D-Fructose 6-phosphate (R00760, EC 2.7.1.1). Catalysed by hexokinase: SPSPH_028280.

The pathway described above: Starch and sucrose metabolism - Sporomusa sphaeroides
KEGG pathway ssph00500
Class: Metabolism > Carbohydrate metabolism

## Modules complete in this genome
Glycogen biosynthesis, glucose-1P => glycogen/starch (M00854)
